Pathway: Teichoic acid biosynthesis - Qipengyuania aurantiaca
KEGG pathway qar00552
Organism: Qipengyuania aurantiaca (Prokaryotes > Bacteria > Alphaproteobacteria > Qipengyuania)
Genes are placed on KEGG's reference pathway by orthology. The organism may not use every step.
Only part of this genome's gene assignments is listed here.
Class: Metabolism > Glycan biosynthesis and metabolism

Teichoic acids (TAs) are a class of cell surface glycopolymers found in the cell wall of Gram-positive bacteria. They are anionic polymers consisting of glycerol phosphate (GroP) or ribitol phosphate (RboP) repeat units linked by phosphodiester bonds. There are two types of teichoic acids: wall teichoic acid (WTA), which is attached to peptidoglycan by a disaccharide linkage unit, and lipoteichoic acid (LTA), which is attached to the plasma membrane by the Glc-DAG anchor. The repat units of both WTA and LTA may further be modified by glycosyl residues and/or D-alanine esters, generating structural variations.

Reactions:
- di-trans,poly-cis-Undecaprenyl diphosphate => di-trans,poly-cis-Undecaprenyl phosphate. di-trans,poly-cis-Undecaprenyl diphosphate + H2O <=> di-trans,poly-cis-Undecaprenyl phosphate + Orthophosphate (R05627, EC 3.6.1.27). Catalysed by undecaprenyl-diphosphatase: K3148_06885; undecaprenyl-diphosphatase: K3148_13050, K3148_13060.
